DTTP biosynthesis in Photorhabdus aegyptia

Class: Pyrimidine metabolism. Proteins placed by automatic annotation (unreviewed entries).

Member: thymidylate synthase (EC 2.1.1.45). Genes: thyA (BA1DRAFT_01177, A0A022PL09)
  dUMP + (6R)-5,10-methylene-5,6,7,8-tetrahydrofolate = 7,8-dihydrofolate + dTMP [RHEA:12104]
